NAD(+) biosynthesis in Brucella gallinifaecis

Class: Cofactor biosynthesis. Proteins placed by automatic annotation (unreviewed entries).

Sub-pathway: nicotinate D-ribonucleotide from nicotinate
Step 1 of 1: nicotinate phosphoribosyltransferase (EC 6.3.4.21). Genes: pncB (FHY56_09245, A0A502BMR9)
  5-phospho-alpha-D-ribose 1-diphosphate + nicotinate + ATP + H2O = nicotinate beta-D-ribonucleotide + ADP + phosphate + diphosphate [RHEA:36163]

Sub-pathway: deamido-NAD(+) from nicotinate D-ribonucleotide
Step 1 of 1: nicotinate-nucleotide adenylyltransferase (EC 2.7.7.18). Genes: nadD (FHY56_11895, A0A502BLR6)
  nicotinate beta-D-ribonucleotide + ATP + H(+) = deamido-NAD(+) + diphosphate [RHEA:22860]

Sub-pathway: NAD(+) from deamido-NAD(+) (L-Gln route)
Step 1 of 1: NAD(+) synthase (glutamine-hydrolyzing) (EC 6.3.5.1). Genes: nadE (FHY56_07635, A0A502BP52)
  deamido-NAD(+) + L-glutamine + ATP + H2O = L-glutamate + AMP + diphosphate + NAD(+) + H(+) [RHEA:24384]
